Organism: Beta vulgaris
Source: MapMan bin assignment (PLAZA 5.0)

Synthetase (1):
EL10Ac3g06253

Bifunctional synthetase and hydrolase (1):
EL10Ac7g16415

Hydrolase (1):
EL10Ac7g17565

MapMan bin: Multi-process regulation > ppGpp (hyperphosphorylated guanylate) signalling
Identifier: 27.13
Parent bin: Multi-process regulation
Child terms with annotated genes: Multi-process regulation > ppGpp (hyperphosphorylated guanylate) signalling > ppGpp synthetase (CRSH) (1); Multi-process regulation > ppGpp (hyperphosphorylated guanylate) signalling > bifunctional ppGpp synthetase and hydrolase (RSH) (1); Multi-process regulation > ppGpp (hyperphosphorylated guanylate) signalling > ppGpp hydrolase (RSH1) (1)
